Pathway: Pyrimidine metabolism - Leucobacter denitrificans
KEGG pathway ldn00240
Organism: Leucobacter denitrificans (Prokaryotes > Bacteria > Actinomycetota > Leucobacter)
Projected from a reference pathway through KEGG orthologs, so not all of it need apply to this organism.
Class: Metabolism > Nucleotide metabolism

Pyrimidine deoxyribonucleotide biosynthesis, UDP => dTTP (module M00938, complete in this genome):
Step 1: UDP => dUDP. dUDP + Thioredoxin disulfide + H2O <=> Thioredoxin + UDP (R02018, EC 1.17.4.1). Catalysed by ribonucleoside-diphosphate reductase alpha chain: nrdE (H9L06_06800); ribonucleoside-diphosphate reductase beta chain: nrdF (H9L06_06795).
Step 2: dUDP <=> dUTP. ATP + dUDP <=> ADP + dUTP (R02331, EC 2.7.4.6). Catalysed by nucleoside-diphosphate kinase: ndk (H9L06_02240).
Step 3: dUTP => dUMP. dUTP + H2O <=> dUMP + Diphosphate (R02100, EC 3.6.1.23). Catalysed by dUTP diphosphatase: dut (H9L06_02000).
Step 4: dUMP => dTMP. dUMP + 5,10-Methylenetetrahydrofolate <=> Dihydrofolate + dTMP (R02101, EC 2.1.1.45). Catalysed by thymidylate synthase: H9L06_11555.
Step 5: dTMP => dTDP. ATP + dTMP <=> ADP + dTDP (R02094, EC 2.7.4.9). Catalysed by dTMP kinase: H9L06_05055.
Step 6: dTDP <=> dTTP. ATP + dTDP <=> ADP + dTTP (R02093, EC 2.7.4.6). Catalysed by nucleoside-diphosphate kinase: ndk.

Pyrimidine ribonucleotide biosynthesis, UMP => UDP/UTP,CDP/CTP (module M00052, complete in this genome):
Step 1: UMP <=> UDP. ATP + UMP <=> ADP + UDP (R00158, EC 2.7.4.22). Catalysed by uridylate kinase: H9L06_00525.
Step 2: UDP <=> UTP. ATP + UDP <=> ADP + UTP (R00156, EC 2.7.4.6). Catalysed by nucleoside-diphosphate kinase: ndk.
Step 3: UTP => CTP. ATP + UTP + Ammonia <=> ADP + Orthophosphate + CTP (R00571, EC 6.3.4.2). Catalysed by CTP synthase: H9L06_10475. Alternatively: ATP + UTP + L-Glutamine + H2O <=> ADP + Orthophosphate + CTP + L-Glutamate (R00573, EC 6.3.4.2). Catalysed by CTP synthase: H9L06_10475.
Step 4: CTP <=> CDP. ATP + CDP <=> ADP + CTP (R00570, EC 2.7.4.6). Catalysed by nucleoside-diphosphate kinase: ndk.

Deoxyribonucleotide biosynthesis, ADP/GDP/CDP/UDP => dATP/dGTP/dCTP/dUTP (module M00053, complete in this genome):
Step 1: ADP => dADP. dADP + Thioredoxin disulfide + H2O <=> Thioredoxin + ADP (R02017, EC 1.17.4.1). Catalysed by ribonucleoside-diphosphate reductase alpha chain: nrdE; ribonucleoside-diphosphate reductase beta chain: nrdF.
Step 2: dADP => dATP. ATP + dADP <=> ADP + dATP (R01137, EC 2.7.4.6). Catalysed by nucleoside-diphosphate kinase: ndk.
Step 3: New starting compound: GDP => dGDP. dGDP + Thioredoxin disulfide + H2O <=> GDP + Thioredoxin (R02019, EC 1.17.4.1). Catalysed by ribonucleoside-diphosphate reductase alpha chain: nrdE; ribonucleoside-diphosphate reductase beta chain: nrdF.
Step 4: dGDP => dGTP. ATP + dGDP <=> ADP + dGTP (R01857, EC 2.7.4.6). Catalysed by nucleoside-diphosphate kinase: ndk.
Step 5: New starting compound: CDP => dCDP. dCDP + Thioredoxin disulfide + H2O <=> Thioredoxin + CDP (R02024, EC 1.17.4.1). Catalysed by ribonucleoside-diphosphate reductase alpha chain: nrdE; ribonucleoside-diphosphate reductase beta chain: nrdF.
Step 6: dCDP <=> dCTP. ATP + dCDP <=> ADP + dCTP (R02326, EC 2.7.4.6). Catalysed by nucleoside-diphosphate kinase: ndk.
Step 7: New starting compound: UDP => dUDP. Reaction R02018 (nrdE, nrdF), as in step 1 of module M00938.
Step 8: dUDP <=> dUTP. Reaction R02331 (ndk), as in step 2 of module M00938.

De novo pyrimidine biosynthesis, glutamine (+ PRPP) => UMP (module M00051, partly present):
Step 1: L-Glutamine => Carbamoyl phosphate. 2 ATP + L-Glutamine + HCO3- + H2O <=> 2 ADP + Orthophosphate + L-Glutamate + Carbamoyl phosphate (R00575, EC 6.3.5.5). Catalysed by carbamoyl-phosphate synthase large subunit: carB (H9L06_01765); carbamoyl-phosphate synthase small subunit: carA (H9L06_01760).
Step 2: Carbamoyl phosphate => N-Carbamoyl-L-aspartate. Carbamoyl phosphate + L-Aspartate <=> Orthophosphate + N-Carbamoyl-L-aspartate (R01397, EC 2.1.3.2). Catalysed by aspartate carbamoyltransferase catalytic subunit: H9L06_01745.
Step 3: N-Carbamoyl-L-aspartate <=> (S)-Dihydroorotate. (S)-Dihydroorotate + H2O <=> N-Carbamoyl-L-aspartate (R01993, EC 3.5.2.3). Catalysed by dihydroorotase: H9L06_01750.
Step 4: (S)-Dihydroorotate <=> Orotate. (S)-Dihydroorotate + Quinone <=> Orotate + Hydroquinone (R01868, EC 1.3.5.2). Catalysed by dihydroorotate dehydrogenase: H9L06_02500.
Step 5: Orotate + 5-Phospho-alpha-D-ribose 1-diphosphate <=> Orotidine 5'-phosphate. Orotidine 5'-phosphate + Diphosphate <=> Orotate + 5-Phospho-alpha-D-ribose 1-diphosphate (R01870, EC 2.4.2.10). Catalysed by orotate phosphoribosyltransferase: H9L06_07125.
Step 6: Orotidine 5'-phosphate => UMP. Orotidine 5'-phosphate <=> UMP + CO2 (R00965, EC 4.1.1.23). Catalysed by orotidine-5'-phosphate decarboxylase: pyrF (H9L06_01770).

Further reactions:
3-Ureidopropionate => beta-Alanine. 3-Ureidopropionate + H2O <=> beta-Alanine + CO2 + Ammonia (R00905, EC 3.5.1.6). Catalysed by beta-ureidopropionase / N-carbamoyl-L-amino-acid hydrolase: H9L06_08965.
(R)-3-Ureidoisobutyrate => (R)-3-Amino-2-methylpropanoate. (R)-3-Ureidoisobutyrate + H2O <=> (R)-3-Amino-2-methylpropanoate + CO2 + Ammonia (R04666, EC 3.5.1.6). Catalysed by beta-ureidopropionase / N-carbamoyl-L-amino-acid hydrolase: H9L06_08965.
Uracil => UMP. UMP + Diphosphate <=> Uracil + 5-Phospho-alpha-D-ribose 1-diphosphate (R00966, EC 2.4.2.9). Catalysed by uracil phosphoribosyltransferase: upp (H9L06_08705); pyrimidine operon attenuation protein / uracil phosphoribosyltransferase: pyrR (H9L06_01740).
dUMP => dUDP. ATP + dUMP <=> ADP + dUDP (R02098, EC 2.7.4.9). Catalysed by dTMP kinase: H9L06_05055.
Deoxyuridine => dUMP. ATP + Deoxyuridine <=> ADP + dUMP (R02099, EC 2.7.1.21). Catalysed by thymidine kinase: H9L06_10715.
Thymidine => dTMP. ATP + Thymidine <=> ADP + dTMP (R01567, EC 2.7.1.21). Catalysed by thymidine kinase: H9L06_10715.
dTTP => dTMP. dTTP + H2O <=> dTMP + Diphosphate (R11323, EC 3.6.1.-). Catalysed by nucleoside triphosphate pyrophosphatase: H9L06_07390.
UTP => UMP. UTP + H2O <=> UMP + Diphosphate (R00662, EC 3.6.1.-). Catalysed by nucleoside triphosphate pyrophosphatase: H9L06_07390.
CTP => CMP. CTP + H2O <=> CMP + Diphosphate (R00515, EC 3.6.1.-). Catalysed by nucleoside triphosphate pyrophosphatase: H9L06_07390.
CMP <=> CDP. ATP + CMP <=> ADP + CDP (R00512, EC 2.7.4.25). Catalysed by CMP/dCMP kinase: cmk (H9L06_10515).
dCMP <=> dCDP. ATP + dCMP <=> ADP + dCDP (R01665, EC 2.7.4.25). Catalysed by CMP/dCMP kinase: cmk.
2'-Deoxy-5-hydroxymethylcytidine-5'-diphosphate => 2'-Deoxy-5-hydroxymethylcytidine-5'-triphosphate. 2'-Deoxy-5-hydroxymethylcytidine-5'-diphosphate + ATP <=> 2'-Deoxy-5-hydroxymethylcytidine-5'-triphosphate + ADP (R00139, EC 2.7.4.6). Catalysed by nucleoside-diphosphate kinase: ndk.
Deoxycytidine => Deoxyuridine. Deoxycytidine + H2O <=> Deoxyuridine + Ammonia (R02485, EC 3.5.4.5). Catalysed by cytidine deaminase: H9L06_03545.
dCTP => dUTP. dCTP + H2O <=> dUTP + Ammonia (R02325, EC 3.5.4.13). Catalysed by dCTP deaminase: H9L06_08315.
Cytidine => Uridine. Cytidine + H2O <=> Uridine + Ammonia (R01878, EC 3.5.4.5). Catalysed by cytidine deaminase: H9L06_03545.

Compounds on the reference map, across all species:
UDP; DNA; RNA; CMP; CTP; L-Glutamine; UTP; Urea; beta-Alanine; UMP; Uracil; CDP; 5-Phospho-alpha-D-ribose 1-diphosphate; Carbamoyl phosphate; Thymine; Thymidine; 3-Oxopropanoate; dCMP; Orotate; Uridine; (S)-Dihydroorotate; dTDP; dTMP; dUMP; Cytosine; Malonate; 5,6-Dihydrouracil; N-Carbamoyl-L-aspartate; dCTP; dTTP; dUTP; Cytidine; Deoxyuridine; 2-Deoxy-D-ribose 1-phosphate; dCDP; Barbiturate; Deoxycytidine; 3',5'-Cyclic CMP; 3-Hydroxypropanoate; Orotidine 5'-phosphate; Pseudouridine 5'-phosphate; (R)-3-Amino-2-methylpropanoate; dUDP; 3'-UMP; Carbamate; Pseudouridine; Methylmalonate; 2',3'-Cyclic CMP; 2',3'-Cyclic UMP; 5-Methylcytosine; 3-Ureidopropionate; 5-Hydroxymethyldeoxycytidylate; 5-Methylbarbiturate; 3'-CMP; P1,P4-Bis(5'-uridyl) tetraphosphate; 2'-Deoxy-5-hydroxymethylcytidine-5'-diphosphate; 2'-Deoxy-5-hydroxymethylcytidine-5'-triphosphate; 3-Oxo-3-ureidopropanoate; (Z)-3-Ureidoacrylate peracid; (Z)-3-Peroxyaminoacrylate; Aminoacrylate; Ureidoacrylate; 3-Oxo-3-ureidoisobutyrate; (R)-5,6-Dihydrothymine; (R)-3-Ureidoisobutyrate; 3',5'-Cyclic UMP

Modules complete in this genome:
Pyrimidine ribonucleotide biosynthesis, UMP => UDP/UTP,CDP/CTP (M00052)
Deoxyribonucleotide biosynthesis, ADP/GDP/CDP/UDP => dATP/dGTP/dCTP/dUTP (M00053)
Pyrimidine deoxyribonucleotide biosynthesis, UDP => dTTP (M00938)

Related pathways:
Pentose phosphate pathway; Arginine biosynthesis; Alanine, aspartate and glutamate metabolism; Valine, leucine and isoleucine degradation; beta-Alanine metabolism
